A KEGG organism pathway
Organism: Desulfosporosinus orientis (Prokaryotes > Bacteria > Clostridia > Desulfosporosinus)
The steps and any description are KEGG's general ones. This genome's genes are matched to them by orthology.

[Reactions]
* di-trans,poly-cis-Undecaprenyl diphosphate => di-trans,poly-cis-Undecaprenyl phosphate. di-trans,poly-cis-Undecaprenyl diphosphate + H2O <=> di-trans,poly-cis-Undecaprenyl phosphate + Orthophosphate (R05627, EC 3.6.1.27). Catalysed by undecaprenyl-diphosphatase: Desor_0523; undecaprenyl-diphosphatase: Desor_1601, Desor_2920.
* UDP-N-acetyl-D-glucosamine + di-trans,poly-cis-Undecaprenyl phosphate => N-Acetyl-alpha-D-glucosaminyl-diphospho-ditrans,octacis-undecaprenol. UDP-N-acetyl-D-glucosamine + di-trans,poly-cis-Undecaprenyl phosphate <=> N-Acetyl-alpha-D-glucosaminyl-diphospho-ditrans,octacis-undecaprenol + UMP (R12859, EC 2.7.8.33). Catalysed by UDP-GlcNAc:undecaprenyl-phosphate/decaprenyl-phosphate GlcNAc-1-phosphate transferase: Desor_3631.
* N-Acetyl-alpha-D-glucosaminyl-diphospho-ditrans,octacis-undecaprenol + UDP-N-acetyl-D-mannosamine => N-Acetyl-beta-D-mannosaminyl-(1->4)-N-acetyl-alpha-D-glucosaminyl-diphospho-ditrans,octacis-undecaprenol. UDP-N-acetyl-D-mannosamine + N-Acetyl-alpha-D-glucosaminyl-diphospho-ditrans,octacis-undecaprenol <=> N-Acetyl-beta-D-mannosaminyl-(1->4)-N-acetyl-alpha-D-glucosaminyl-diphospho-ditrans,octacis-undecaprenol + UDP (R06129, EC 2.4.1.187). Catalysed by N-acetylglucosaminyldiphosphoundecaprenol N-acetyl-beta-D-mannosaminyltransferase: Desor_5511.
* UDP-D-glucose + 1,2-Diacyl-sn-glycerol => beta-Glc-DAG. UDP-D-glucose + 1,2-Diacyl-sn-glycerol <=> UDP + beta-Glc-DAG (R12898, EC 2.4.1.315). Catalysed by processive 1,2-diacylglycerol beta-glucosyltransferase: Desor_2880, Desor_3231, Desor_2921, Desor_5560.
* UDP-D-glucose + beta-Glc-DAG => Glc2-DAG. UDP-D-glucose + beta-Glc-DAG <=> UDP + Glc2-DAG (R12899, EC 2.4.1.315). Catalysed by processive 1,2-diacylglycerol beta-glucosyltransferase: Desor_2880, Desor_3231, Desor_2921, Desor_5560.
* Phosphatidylglycerol + Glc2-DAG => GroP-Glc2DAG. Phosphatidylglycerol + Glc2-DAG <=> 1,2-Diacyl-sn-glycerol + GroP-Glc2DAG (R12900, EC 2.7.8.20). Catalysed by lipoteichoic acid synthase: Desor_5029.
* Phosphatidylglycerol + GroP-Glc2DAG => Polyglycerolphosphate lipoteichoic acid. n Phosphatidylglycerol + GroP-Glc2DAG <=> n 1,2-Diacyl-sn-glycerol + Polyglycerolphosphate lipoteichoic acid (R12901). Catalysed by lipoteichoic acid synthase: Desor_5029.
* Phosphatidylglycerol + GroP-Gal-Glc-DAG => Polyglycerolphosphate lipoteichoic acid. n Phosphatidylglycerol + GroP-Gal-Glc-DAG <=> n 1,2-Diacyl-sn-glycerol + Polyglycerolphosphate lipoteichoic acid (R12813). Catalysed by lipoteichoic acid synthase: Desor_5029.

[Other genes on the map]
* Desor_1082: cell envelope-related function transcriptional attenuator common domain protein [K01005; EC 2.7.8.-]
* Desor_4855: cell envelope-related function transcriptional attenuator common domain protein [K01005; EC 2.7.8.-]

This pathway is Teichoic acid biosynthesis - Desulfosporosinus orientis.
KEGG pathway dor00552
Class: Metabolism > Glycan biosynthesis and metabolism
